Porphyrin metabolism - Candidatus Nanohalobium constans
KEGG pathway ncon00860
Organism: Candidatus Nanohalobium constans (Prokaryotes > Archaea > Nanohalarchaeota > Nanohalobium)
Projected from a reference pathway through KEGG orthologs, so not all of it need apply to this organism.
Class: Metabolism > Metabolism of cofactors and vitamins

[Reactions]
- Precorrin 2 => Sirohydrochlorin. Precorrin 2 + NAD+ <=> Sirohydrochlorin + NADH + H+ (R03947, EC 1.3.1.76). Catalysed by precorrin-2 dehydrogenase: LC1Nh_1141.
- L-Glutamate => L-Glutamyl-tRNA(Glu). tRNA(Glu) + L-Glutamate + ATP <=> L-Glutamyl-tRNA(Glu) + Diphosphate + AMP (R05578, EC 6.1.1.17). Catalysed by glutamyl-tRNA synthetase: gltX (LC1Nh_0342).
- Cob(II)yrinate a,c diamide => Adenosyl cobyrinate a,c diamide. 2 ATP + 2 Cob(II)yrinate a,c diamide + [Reduced NADPH---hemoprotein reductase] <=> 2 Triphosphate + 2 Adenosyl cobyrinate a,c diamide + [Oxidized NADPH---hemoprotein reductase] (R12184, EC 2.5.1.17). Catalysed by cob(I)alamin adenosyltransferase: pduO (LC1Nh_1031).
- Cob(I)yrinate a,c diamide => Adenosyl cobyrinate a,c diamide. Cob(I)yrinate a,c diamide + ATP <=> Adenosyl cobyrinate a,c diamide + Triphosphate (R05220, EC 2.5.1.17). Catalysed by cob(I)alamin adenosyltransferase: pduO.
- Cob(I)alamin => Cobamide coenzyme. ATP + Cob(I)alamin <=> Triphosphate + Cobamide coenzyme (R01492, EC 2.5.1.17). Catalysed by cob(I)alamin adenosyltransferase: pduO.
- Cobinamide => Adenosyl cobinamide. ATP + Cobinamide <=> Triphosphate + Adenosyl cobinamide (R07268, EC 2.5.1.17). Catalysed by cob(I)alamin adenosyltransferase: pduO.
